Organism: Zea mays
Source: MapMan bin assignment (PLAZA 5.0)

Genes assigned to this bin (16):
- LOC100191587 (Polyadenylate-binding protein RBP47B)
- LOC100191611 (uncharacterized LOC100191611)
- LOC100193183 (uncharacterized LOC100193183)
- LOC100193230 (uncharacterized LOC100193230)
- LOC100193409 (uncharacterized LOC100193409)
- LOC100273450 (uncharacterized LOC100273450)
- LOC100274401 (Polyadenylate-binding protein RBP45C)
- LOC100278143 (uncharacterized LOC100278143)
- LOC100284282 (nucleic acid binding protein)
- LOC100285821 (uncharacterized LOC100285821)
- LOC100382091 (Polyadenylate-binding protein RBP45C)
- LOC100382170 (Polyadenylate-binding protein RBP45C)
- LOC103628560 (polyadenylate-binding protein RBP47A)
- LOC103653663 (polyadenylate-binding protein RBP47)
- Zm00001eb259500
- Zm00001eb343280

MapMan bin: RNA processing > mRNA sequestration > mRNA-binding regulatory factor (RBP45/47)
Identifier: 16.8.4
Parent bin: RNA processing > mRNA sequestration
